One subsystem of EMBL GEMs Massilia yuzhufengensis CGMCC 1 12041, a genome-scale metabolic model of Massilia yuzhufengensis CGMCC 1 12041: 12 reactions and 19 genes.
The model file names no subsystems; reactions are grouped by the subsystem or pathway that their identifiers have in BiGG, VMH, KEGG or MetaCyc, so a group may be only a fragment of its pathway.

1. Alanyl aminopeptidase (cys-gly), EC 3.4.13.18
   Cys-Gly + H2O → L-Cysteine + Glycine  (cytosol)
   Genes: WP_091872173.1 or WP_091872898.1 or WP_091873957.1 or WP_091875295.1

2. Cysteine Desulfhydrase, EC 4.4.1.8
   L-Cysteine + H2O → Hydrogen sulfide + Ammonium + Pyruvate  (cytosol)
   Genes: WP_091877530.1

3. Cysteine synthase, EC 2.5.1.65
   O-Acetyl-L-serine + Hydrogen sulfide → Acetate + L-Cysteine + H+  (cytosol)
   Genes: WP_091874641.1 or WP_091876142.1 or WP_091876596.1

4. Cysteine desulfurase
   L-Cysteine → L-Alanine + Sulfur  (cytosol)
   Genes: WP_091872173.1

5. Sulfate adenyltransferase, EC 2.7.7.4
   ATP + GTP + H2O + Sulfate → Adenosine 5'-phosphosulfate + GDP + Phosphate + Diphosphate  (cytosol)
   Genes: WP_091871628.1 or (WP_091873947.1 and WP_091873948.1)

6. Adenylyl-sulfate kinase, EC 2.7.1.25
   Adenosine 5'-phosphosulfate + ATP → ADP + H+ + 3'-Phosphoadenylyl sulfate  (cytosol)
   Genes: WP_091875148.1 or (WP_091873947.1 and WP_091873948.1)

7. Phosphoadenylyl-sulfate reductase (thioredoxin), EC 1.8.4.8
   3'-Phosphoadenylyl sulfate + Reduced thioredoxin → 2 H+ + Adenosine 3',5'-bisphosphate + Sulfite + Oxidized thioredoxin  (cytosol)
   Genes: WP_091876625.1

8. 3',5'-bisphosphate nucleotidase, EC 3.1.3.7
   H2O + Adenosine 3',5'-bisphosphate → AMP + Phosphate  (cytosol)

9. Phosphoadenylyl-sulfate reductase (glutaredoxin), EC 1.8.4.8
   Glutaredoxin (reduced) + 3'-Phosphoadenylyl sulfate → Glutaredoxin (oxidized) + 2 H+ + Adenosine 3',5'-bisphosphate + Sulfite  (cytosol)
   Genes: WP_091869390.1 or WP_091870184.1

10. Serine O-acetyltransferase, EC 2.3.1.30
   Acetyl-CoA + L-Serine ⇌ O-Acetyl-L-serine + CoA  (cytosol)
   Genes: WP_091870522.1 or WP_091871724.1 or WP_091876502.1

11. O-acetyl-L-serine sulfhydrylase, EC 2.5.1.47
   O-Acetyl-L-serine + Thiosulfate → Acetate + S-Sulfo-L-cysteine  (cytosol)
   Genes: WP_091874708.1 or WP_091876142.1

12. S-sulfo-L-cysteine sulfite lyase
   2 Reduced glutathione + S-Sulfo-L-cysteine → L-Cysteine + Oxidized glutathione + H+ + Sulfite  (cytosol)

Subsystem: Cysteine Metabolism